Pathway: Protein export - Mycobacterium lentiflavum
KEGG pathway mlw03060
Organism: Mycobacterium lentiflavum (Prokaryotes > Bacteria > Actinomycetota > Mycobacterium)
Projected from a reference pathway through KEGG orthologs, so not all of it need apply to this organism.
Class: Genetic Information Processing > Folding, sorting and degradation

The protein export is the active transport of proteins from the cytoplasm to the exterior of the cell, or to the periplasmic compartment in Gram-negative bacteria. The sec dependent pathway is the general protein export system that transports newly synthesized proteins into or across the cell membrane. The translocation channel is formed from a conserved trimeric membrane protein complex, called the Sec61/SecY complex. The twin-arginine translocation (Tat) pathway is another protein transport system that transports folded proteins in bacteria, archaea, and chloroplasts. Many Tat systems comprise three functionally different membrane proteins, TatA, TatB, and TatC, but TatA and TatE seem to have overlapping functions, with TatA having by far the more important role.

## Genes
* secY (MJO58_05020): preprotein translocase subunit SecY [K03076]
* secE (MJO58_04445): preprotein translocase subunit SecE [K03073]
* secG (MJO58_11250): preprotein translocase subunit SecG [K03075]
* secD (MJO58_10645): protein translocase subunit SecD [K03072]
* secF (MJO58_10650): protein translocase subunit SecF [K03074]
* yajC (MJO58_10640): preprotein translocase subunit YajC [K03210]
* yidC (MJO58_27410): membrane protein insertase YidC [K03217]
* secA (MJO58_06320): preprotein translocase subunit SecA [K03070; EC 7.4.2.8]
* secA2 (MJO58_13705): accessory Sec system translocase SecA2 [K03070; EC 7.4.2.8]
* ffh (MJO58_08920): signal recognition particle protein [K03106; EC 3.6.5.4]
* ffs (MJO58_26105): signal recognition particle sRNA small type [K01983]
* ftsY (MJO58_08890): signal recognition particle-docking protein FtsY [K03110]
* MJO58_16375: ArsA family ATPase [K01551; EC 7.3.2.7, 7.3.-.-]
* tatA (MJO58_15910): Sec-independent protein translocase subunit TatA [K03116]
* tatB (MJO58_20740): Sec-independent protein translocase protein TatB [K03117]
* tatC (MJO58_15905): twin-arginine translocase subunit TatC [K03118]
* lepB (MJO58_09000): signal peptidase I [K03100; EC 3.4.21.89]
* lspA (MJO58_11770): signal peptidase II [K03101; EC 3.4.23.36]
